Pathway: ABC transporters - Methylocystis echinoides
KEGG pathway meci02010
Organism: Methylocystis echinoides (Prokaryotes > Bacteria > Alphaproteobacteria > Methylocystis)
Derived from the reference map by orthology, which does not show that the pathway is active here.
Only part of this genome's gene assignments is listed here.
Class: Environmental Information Processing > Membrane transport

Interactions and regulation (reference wiring, genes placed by orthology)
- Key: -> activation, -| inhibition, => induced expression, =| repressed expression, --- binding, -+- dissociation, ..> indirect effect, -/- lost interaction, ... state change.
- Sulfate/Thiosulfate is linked to cysT (relation type not given)
- Orthophosphate is linked to the complex of pstA + pstC (relation type not given)
- Nitrate/Nitrite/Cyanate is linked to ntrB (relation type not given)
- Molybdate is linked to modA (relation type not given)
- L-Amino acid is linked to RVU70_05720 [aapJ] (relation type not given)
- Lipopolysaccharide is linked to the complex of lptB + lptG (relation type not given)
- Heme is linked to the complex of ccmA + ccmB (relation type not given)
- Betaine/Choline/L-Proline is linked to RVU70_02065 [opuC] (relation type not given)

Genes
- modA (RVU70_17905): molybdate transport system substrate-binding protein [K02020]
- pstC (RVU70_06770): phosphate transport system permease protein [K02037]
- pstA (RVU70_06775): phosphate transport system permease protein [K02038]
- cysT (RVU70_03070): sulfate/thiosulfate transport system permease protein [K02046]
- ccmA (RVU70_04905): heme exporter protein A [K02193; EC 7.6.2.5]
- ccmB (RVU70_04900): heme exporter protein B [K02194]
- ccmD (RVU70_07810): heme exporter protein D [K02196]
- RVU70_02065: glycine betaine ABC transporter substrate-binding protein [K05845]
- lptB (RVU70_07180): lipopolysaccharide export system ATP-binding protein [K06861; EC 7.5.2.5]
- ftsE (RVU70_17330): cell division transport system ATP-binding protein [K09812]
- RVU70_05720: amino acid ABC transporter substrate-binding protein [K09969]
- lptG (RVU70_00225): lipopolysaccharide export system permease protein [K11720]
- ntrB (RVU70_09415): nitrate/nitrite transport system permease protein [K15577]
